# FPR2_LXA4
Organism: Danio rerio

Ligands in cell-cell communication lists:
anxa1a: listed by CellChatDB; ANXA1 signalling; cell-cell contact; PMID 22610094
anxa1b: listed by CellChatDB; ANXA1 signalling; cell-cell contact; PMID 22610094
anxa1c: listed by CellChatDB; ANXA1 signalling; cell-cell contact; PMID 22610094
anxa1d: listed by CellChatDB; ANXA1 signalling; cell-cell contact; PMID 22610094